Organism: Homo sapiens

Components:
- RFC3 (Replication factor C subunit 3, UniProt P40938)
- SKIC2 (Superkiller complex protein 2, UniProt Q15477)
- SKIC3 (Superkiller complex protein 3, UniProt Q6PGP7)
- EME1 (Structure-specific endonuclease subunit EME1, UniProt Q96AY2)
- DIDO1 (Death-inducer obliterator 1, UniProt Q9BTC0)
- GNL3L (Guanine nucleotide-binding protein-like 3-like protein, UniProt Q9NVN8)
- USP36 (Ubiquitin carboxyl-terminal hydrolase 36, UniProt Q9P275)

hu.MAP: huMAP3_09525.1
Evidence: machine learning method evidence used in automatic assertion (ECO:0008004)

Complex: Predicted complex DIDO1-EME1-GNL3L-RFC3 and others
Complex Portal accession: CPX-23397